Folate biosynthesis in Aliivibrio finisterrensis
Subsystem of Aliivibrio_finisterrensis_MAG_01_testmultiplegenomes (TheMEMOLab/SalmonMicrobialGenomeAtlas_SMGA), a genome-scale metabolic model of Aliivibrio finisterrensis. It holds 6 reactions and 6 genes.
The model file names no subsystems; reactions are grouped by the subsystem or pathway that their identifiers have in BiGG, VMH, KEGG or MetaCyc, so a group may be only a fragment of its pathway.

reaction | equation | compartment | EC | gene rule | PMID
R_rxn01257: chorismate L glutamine aminotransferase | L-Glutamine + Chorismate <-> L-Glutamate + 4-amino-4-deoxychorismate | cytosol | 2.6.1.85 | Aliivibrio_finisterrensis_MAG_01__testmultiplegenomes.RAST.CDS.1409 | -
R_rxn02504: 2 amino 4 hydroxy 6 D erythro 1 2 3 trihydroxypropyl 7 8 dihydropteridine glycolaldehyde lyase | Dihydroneopterin <-> 6-hydroxymethyl dihydropterin + Glycolaldehyde | cytosol | 4.1.2.25 | Aliivibrio_finisterrensis_MAG_01__testmultiplegenomes.RAST.CDS.1184 | -
R_rxn02200: 2 amino 4 hydroxy 6 hydroxymethyl 7 8 dihydropteridine 4 aminobenzoate 2 amino 4 hydroxydihydropteridine 6 methenyltransferase | 4-Aminobenzoate + 6-hydroxymethyl dihydropterin <-> H2O + Dihydropteroate | cytosol | 2.5.1.15 | Aliivibrio_finisterrensis_MAG_01__testmultiplegenomes.RAST.CDS.313 or (Aliivibrio_finisterrensis_MAG_01__testmultiplegenomes.RAST.CDS.1072 or Aliivibrio_finisterrensis_MAG_01__testmultiplegenomes.RAST.CDS.1208) | -
R_rxn02503: ATP 2 amino 4 hydroxy 6 hydroxymethyl 7 8 dihydropteridine 6 pyrophosphotransferase | ATP + 6-hydroxymethyl dihydropterin -> H+ + AMP + 6-hydroxymethyl-dihydropterin pyrophosphate | cytosol | 2.7.6.3 | Aliivibrio_finisterrensis_MAG_01__testmultiplegenomes.RAST.CDS.1208 or Aliivibrio_finisterrensis_MAG_01__testmultiplegenomes.RAST.CDS.1072 | -
R_rxn02201: 2 amino 4 hydroxy 6 hydroxymethyl 7 8 dihydropteridine diphosphate 4 aminobenzoate 2 amino 4 hydroxydihydropteridine 6 methenyltransferase | 4-Aminobenzoate + 6-hydroxymethyl-dihydropterin pyrophosphate -> H+ + Diphosphate + Dihydropteroate | cytosol | 2.5.1.15 | Aliivibrio_finisterrensis_MAG_01__testmultiplegenomes.RAST.CDS.313 or (Aliivibrio_finisterrensis_MAG_01__testmultiplegenomes.RAST.CDS.1208 or Aliivibrio_finisterrensis_MAG_01__testmultiplegenomes.RAST.CDS.1072) | -
R_rxn03174: 2 Amino 4 hydroxy 6 erythro 1 2 3 trihydroxypropyl dihydropteridine triphosphate hydrolase | 2,5-Diamino-6-(5-triphosphoryl-3,4-trihydroxy-2-oxopentyl)- amino-4-oxopyrimidine -> H2O + 2-Amino-4-hydroxy-6-(erythro-1,2,3-trihydroxypropyl)dihydropteridine triphosphate | cytosol | 3.5.4.16 | Aliivibrio_finisterrensis_MAG_01__testmultiplegenomes.RAST.CDS.130 | -